L-phenylalanine degradation in Myxococcus stipitatus DSM 14675

Class: Amino-acid degradation. Proteins placed by automatic annotation (unreviewed entries).

Sub-pathway: acetoacetate and fumarate from L-phenylalanine
Step 4 of 6: homogentisate 1,2-dioxygenase (EC 1.13.11.5). Genes: hmgA (MYSTI_05366, L7UFJ8)
  homogentisate + O2 = 4-maleylacetoacetate + H(+) [RHEA:15449]
